Organism: Oryza minuta

Inferred computationally, by protein orthology, from the curated rice pathway; names of forms and residue numbers follow that pathway's proteins.

Steps (the source gives no order):

Reaction 1: isopentenyl-diphosphate delta-isomerase
IPPP → DMAPP
Takes place in: plastid stroma
Enzyme or catalyst: Homologues of hydrolase (LOC_OS07G36190.1), isopentenyl-diphosphate delta-isomerase activity (EC 5.3.3.2)
Where:
  IPPP = isopentenyl diphosphate(3-)
  DMAPP = prenyl diphosphate
  Homologues of hydrolase (LOC_OS07G36190.1) = any of MiLcomp123587_c0_seq1, MiLcomp107133_c0_seq1, MiLcomp115492_c1_seq2, MiLcomp107133_c0_seq2, MiLcomp131478_c0_seq1, MiLcomp116613_c0_seq1, MiLcomp115492_c1_seq1
Follows, from another pathway: 1-hydroxy-2-methyl-2-(E)-butenyl 4-diphosphate+NAD(P)H+H+->delta3-isopentenyl-PP+NAD(P)++H2O

Reaction 2: a trans-polyisoprenyln-PP+delta3-isopentenyl-PP->a trans-polyisoprenyln-PP+diphosphate
a trans-polyisoprenyln-PP + IPPP → a trans-polyisoprenyln-PP + PPi
Takes place in: plastid stroma
Enzyme or catalyst: Homologues of polyprenyl synthetase (LOC_OS05G50550.1), transferase activity, transferring alkyl or aryl (other than methyl) groups (EC 2.5, 2.5.1)
Where:
  Homologues of polyprenyl synthetase (LOC_OS05G50550.1) = any of MiLcomp140879_c0_seq3, MiLcomp140879_c0_seq1, MiLcomp140879_c0_seq2

Reaction 3: di-trans,poly-cis-decaprenylcistransferase
a cis,trans-polyisoprenyln-PP + IPPP → a cis,trans-polyisoprenyln-PP + PPi
Takes place in: plastid stroma
Enzyme or catalyst: MiLcomp139353_c0_seq1, transferase activity, transferring alkyl or aryl (other than methyl) groups (EC 2.5, 2.5.1)

Participating genes (11): MiLcomp107133_c0_seq1, MiLcomp107133_c0_seq2, MiLcomp115492_c1_seq1, MiLcomp115492_c1_seq2, MiLcomp116613_c0_seq1, MiLcomp123587_c0_seq1, MiLcomp131478_c0_seq1, MiLcomp139353_c0_seq1, MiLcomp140879_c0_seq1, MiLcomp140879_c0_seq2, MiLcomp140879_c0_seq3

These steps make up the pathway: Polyisoprenoid biosynthesis
Plant Reactome R-OMI-1119367; GO: isoprenoid biosynthetic process (GO:0008299)

Part of: Secondary metabolism